Organism: Miscanthus sinensis
Source: MapMan bin assignment (PLAZA 5.0)

Genes assigned to this bin (2):
- MisinT447900
- Misin02G347600

MapMan bin: Coenzyme metabolism > chlorophyll metabolism > chlorophyll biosynthesis > divinyl chlorophyllide-a 8-vinyl-reductase (DVR)
Identifier: 7.13.1.7
Parent bin: Coenzyme metabolism > chlorophyll metabolism > chlorophyll biosynthesis
